Organism: Chlorobaculum tepidum TLS, genome GCF_000006985.1 (Chlorobiota); 10 of 12 orthologous groups of one pathway present.

- ArgA, N-acetylglutamate synthase (COG1246; EC 2.3.1.1): AYT24_RS10025 (WP_010933865.1, 155 aa)
  L-glutamate + acetyl-CoA = N-acetyl-L-glutamate + CoA + H(+)
- ArgJ, Glutamate N-acetyltransferase (ornithine transacetylase) (COG1364; EC 2.3.1.1;EC 2.3.1.35): AYT24_RS05060 (WP_010932788.1, 404 aa)
  L-glutamate + acetyl-CoA = N-acetyl-L-glutamate + CoA + H(+); N(2)-acetyl-L-ornithine + L-glutamate = N-acetyl-L-glutamate + L-ornithine
- ArgB, N-acetylglutamate kinase (COG0548; EC 2.7.2.8): AYT24_RS05065 (WP_164926984.1, 306 aa)
  N-acetyl-L-glutamate + ATP = N-acetyl-L-glutamyl 5-phosphate + ADP
- ArgC, N-acetyl-gamma-glutamylphosphate reductase (COG0002; EC 1.2.1.38): AYT24_RS05055 (WP_010932787.1, 341 aa)
  N-acetyl-L-glutamate 5-semialdehyde + phosphate + NADP(+) = N-acetyl-L-glutamyl 5-phosphate + NADPH + H(+)
- ArgD, Acetylornithine aminotransferase (COG4992; EC 2.6.1.11;EC 2.6.1.17): AYT24_RS01790 (WP_010932059.1, 400 aa)
  N(2)-acetyl-L-ornithine + 2-oxoglutarate = N-acetyl-L-glutamate 5-semialdehyde + L-glutamate; N-succinyl-(2S,6S)-2,6-diaminopimelate + 2-oxoglutarate = (S)-2-succinylamino-6-oxoheptanedioate + L-glutamate
- CarA, Carbamoylphosphate synthase small subunit (COG0505; EC 6.3.5.5): AYT24_RS00335 (WP_010931760.1, 366 aa)
  hydrogencarbonate + L-glutamine + 2 ATP + H2O = carbamoyl phosphate + L-glutamate + 2 ADP + phosphate + 2 H(+)
- CarB, Carbamoylphosphate synthase large subunit (COG0458; EC 6.3.5.5): AYT24_RS07200 (WP_010933256.1, 618 aa), AYT24_RS07540 (WP_010933336.1, 494 aa)
  hydrogencarbonate + L-glutamine + 2 ATP + H2O = carbamoyl phosphate + L-glutamate + 2 ADP + phosphate + 2 H(+)
- ArgF, Ornithine carbamoyltransferase (COG0078; EC 2.1.3.3): AYT24_RS05070 (WP_010932790.1, 338 aa)
  carbamoyl phosphate + L-ornithine = L-citrulline + phosphate + H(+)
- ArgG, Argininosuccinate synthase (COG0137; EC 6.3.4.5): AYT24_RS05080 (WP_010932792.1, 401 aa)
  L-citrulline + L-aspartate + ATP = 2-(N(omega)-L-arginino)succinate + AMP + diphosphate + H(+)
- ArgH, Argininosuccinate lyase (COG0165; EC 4.3.2.1): AYT24_RS04845 (WP_010932733.1, 463 aa)
  2-(N(omega)-L-arginino)succinate = fumarate + L-arginine
Not found in this genome: ArgD (COG0160), ArgE (COG0624)

Pathway or system: Arginine biosynthesis.
